Valine, leucine and isoleucine degradation - Bacillus smithii
KEGG pathway bsm00280
Organism: Bacillus smithii (Prokaryotes > Bacteria > Bacilli > Bacillus)
Projected from a reference pathway through KEGG orthologs, so not all of it need apply to this organism.
Class: Metabolism > Amino acid metabolism

## Leucine degradation, leucine => acetoacetate + acetyl-CoA (module M00036, partly present)
Step 1: L-Leucine <=> 4-Methyl-2-oxopentanoate. L-Leucine + 2-Oxoglutarate <=> 4-Methyl-2-oxopentanoate + L-Glutamate (R01090, EC 2.6.1.42). Catalysed by branched-chain amino acid aminotransferase: BSM4216_0961.
Step 2: 4-Methyl-2-oxopentanoate + Enzyme N6-(lipoyl)lysine => [Dihydrolipoyllysine-residue (2-methylpropanoyl)transferase] S-(3-methylbutanoyl)dihydrolipoyllysine. 4-Methyl-2-oxopentanoate + Thiamin diphosphate <=> 3-Methyl-1-hydroxybutyl-ThPP + CO2 (R07601, EC 1.2.4.4). Catalysed by 2-oxoisovalerate dehydrogenase E1 component subunit alpha: BSM4216_2490; 2-oxoisovalerate dehydrogenase E1 component subunit beta: BSM4216_2489. Then: 3-Methyl-1-hydroxybutyl-ThPP + Enzyme N6-(lipoyl)lysine <=> [Dihydrolipoyllysine-residue (2-methylpropanoyl)transferase] S-(3-methylbutanoyl)dihydrolipoyllysine + Thiamin diphosphate (R07602, EC 1.2.4.4). Catalysed by 2-oxoisovalerate dehydrogenase E1 component subunit alpha: BSM4216_2490; 2-oxoisovalerate dehydrogenase E1 component subunit beta: BSM4216_2489.
Step 3: [Dihydrolipoyllysine-residue (2-methylpropanoyl)transferase] S-(3-methylbutanoyl)dihydrolipoyllysine => 3-Methylbutanoyl-CoA + Enzyme N6-(dihydrolipoyl)lysine. 3-Methylbutanoyl-CoA + Enzyme N6-(dihydrolipoyl)lysine <=> CoA + [Dihydrolipoyllysine-residue (2-methylpropanoyl)transferase] S-(3-methylbutanoyl)dihydrolipoyllysine (R04097, EC 2.3.1.168). Catalysed by 2-oxoisovalerate dehydrogenase E2 component (dihydrolipoyl transacylase): BSM4216_2488.
Step 4: Enzyme N6-(dihydrolipoyl)lysine => Enzyme N6-(lipoyl)lysine. Enzyme N6-(dihydrolipoyl)lysine + NAD+ <=> Enzyme N6-(lipoyl)lysine + NADH + H+ (R07618, EC 1.8.1.4). Catalysed by dihydrolipoyl dehydrogenase: BSM4216_0609, BSM4216_1418, BSM4216_2491.
Step 5: From the product of step 3: 3-Methylbutanoyl-CoA => 3-Methylcrotonyl-CoA. 3-Methylbutanoyl-CoA + FAD <=> 3-Methylcrotonyl-CoA + FADH2 (R04095, EC 1.3.8.7). Catalysed by acyl-CoA dehydrogenase: BSM4216_1651.
Step 6: 3-Methylcrotonyl-CoA => 3-Methylglutaconyl-CoA. Reaction R04138. No gene is listed for this step.
Step 7: 3-Methylglutaconyl-CoA <=> (S)-3-Hydroxy-3-methylglutaryl-CoA. Reaction R02085. No gene is listed for this step.
Step 8: (S)-3-Hydroxy-3-methylglutaryl-CoA => Acetoacetate. (S)-3-Hydroxy-3-methylglutaryl-CoA <=> Acetyl-CoA + Acetoacetate (R01360, EC 4.1.3.4). Catalysed by hydroxymethylglutaryl-CoA lyase: BSM4216_3147.

## Further reactions
L-Leucine <=> 4-Methyl-2-oxopentanoate. L-Leucine + H2O + NAD+ <=> 4-Methyl-2-oxopentanoate + Ammonia + NADH + H+ (R01088, EC 1.4.1.9). Catalysed by leucine dehydrogenase: BSM4216_2492.
3-Methyl-2-oxobutanoic acid + Thiamin diphosphate => 2-Methyl-1-hydroxypropyl-ThPP. 3-Methyl-2-oxobutanoic acid + Thiamin diphosphate <=> 2-Methyl-1-hydroxypropyl-ThPP + CO2 (R07599, EC 1.2.4.4). Catalysed by 2-oxoisovalerate dehydrogenase E1 component subunit alpha: BSM4216_2490; 2-oxoisovalerate dehydrogenase E1 component subunit beta: BSM4216_2489.
2-Methyl-1-hydroxypropyl-ThPP + Enzyme N6-(lipoyl)lysine <=> [Dihydrolipoyllysine-residue (2-methylpropanoyl)transferase] S-(2-methylpropanoyl)dihydrolipoyllysine + Thiamin diphosphate (R07600, EC 1.2.4.4). Catalysed by 2-oxoisovalerate dehydrogenase E1 component subunit alpha: BSM4216_2490; 2-oxoisovalerate dehydrogenase E1 component subunit beta: BSM4216_2489.
(S)-3-Methyl-2-oxopentanoic acid + Thiamin diphosphate => 2-Methyl-1-hydroxybutyl-ThPP. (S)-3-Methyl-2-oxopentanoic acid + Thiamin diphosphate <=> 2-Methyl-1-hydroxybutyl-ThPP + CO2 (R07603, EC 1.2.4.4). Catalysed by 2-oxoisovalerate dehydrogenase E1 component subunit alpha: BSM4216_2490; 2-oxoisovalerate dehydrogenase E1 component subunit beta: BSM4216_2489.
Enzyme N6-(lipoyl)lysine + 2-Methyl-1-hydroxybutyl-ThPP => [Dihydrolipoyllysine-residue (2-methylpropanoyl)transferase] S-(2-methylbutanoyl)dihydrolipoyllysine + Thiamin diphosphate. 2-Methyl-1-hydroxybutyl-ThPP + Enzyme N6-(lipoyl)lysine <=> [Dihydrolipoyllysine-residue (2-methylpropanoyl)transferase] S-(2-methylbutanoyl)dihydrolipoyllysine + Thiamin diphosphate (R07604, EC 1.2.4.4). Catalysed by 2-oxoisovalerate dehydrogenase E1 component subunit alpha: BSM4216_2490; 2-oxoisovalerate dehydrogenase E1 component subunit beta: BSM4216_2489.
[Dihydrolipoyllysine-residue (2-methylpropanoyl)transferase] S-(2-methylbutanoyl)dihydrolipoyllysine => (S)-2-Methylbutanoyl-CoA + Enzyme N6-(dihydrolipoyl)lysine. (S)-2-Methylbutanoyl-CoA + Enzyme N6-(dihydrolipoyl)lysine <=> CoA + [Dihydrolipoyllysine-residue (2-methylpropanoyl)transferase] S-(2-methylbutanoyl)dihydrolipoyllysine (R03174, EC 2.3.1.168). Catalysed by 2-oxoisovalerate dehydrogenase E2 component (dihydrolipoyl transacylase): BSM4216_2488.
(S)-2-Methylbutanoyl-CoA => 2-Methylbut-2-enoyl-CoA. (S)-2-Methylbutanoyl-CoA + Acceptor <=> 2-Methylbut-2-enoyl-CoA + Reduced acceptor (R03172, EC 1.3.8.1, 1.3.8.7). Catalysed by butyryl-CoA dehydrogenase: BSM4216_3703; acyl-CoA dehydrogenase: BSM4216_1651.
2-Methylacetoacetyl-CoA => Propanoyl-CoA + Acetyl-CoA. Propanoyl-CoA + Acetyl-CoA <=> CoA + 2-Methylacetoacetyl-CoA (R00927, EC 2.3.1.16). Catalysed by acetyl-CoA acyltransferase: BSM4216_3124.
Acetyl-CoA <=> Acetoacetyl-CoA. 2 Acetyl-CoA <=> CoA + Acetoacetyl-CoA (R00238, EC 2.3.1.16, 2.3.1.9). Catalysed by acetyl-CoA C-acetyltransferase: BSM4216_0389, BSM4216_2113, BSM4216_3706; acetyl-CoA acyltransferase: BSM4216_3124.
[Dihydrolipoyllysine-residue (2-methylpropanoyl)transferase] S-(2-methylpropanoyl)dihydrolipoyllysine => 2-Methylpropanoyl-CoA + Enzyme N6-(dihydrolipoyl)lysine. 2-Methylpropanoyl-CoA + Enzyme N6-(dihydrolipoyl)lysine <=> CoA + [Dihydrolipoyllysine-residue (2-methylpropanoyl)transferase] S-(2-methylpropanoyl)dihydrolipoyllysine (R02662, EC 2.3.1.168). Catalysed by 2-oxoisovalerate dehydrogenase E2 component (dihydrolipoyl transacylase): BSM4216_2488.
2-Methylpropanoyl-CoA => 2-Methylprop-2-enoyl-CoA. 2-Methylpropanoyl-CoA + Acceptor <=> 2-Methylprop-2-enoyl-CoA + Reduced acceptor (R02661, EC 1.3.8.1, 1.3.8.7). Catalysed by butyryl-CoA dehydrogenase: BSM4216_3703; acyl-CoA dehydrogenase: BSM4216_1651.
(S)-Methylmalonate semialdehyde => Methylmalonate. (S)-Methylmalonate semialdehyde + NAD+ + H2O <=> Methylmalonate + NADH + H+ (R03869, EC 1.2.1.3). Catalysed by aldehyde dehydrogenase (NAD+): BSM4216_1665.
Acetoacetate <=> Acetoacetyl-CoA. Succinyl-CoA + Acetoacetate <=> Succinate + Acetoacetyl-CoA (R00410, EC 2.8.3.5). Catalysed by 3-oxoacid CoA-transferase subunit A: BSM4216_0881; 3-oxoacid CoA-transferase subunit B: BSM4216_0882.
L-Valine <=> 3-Methyl-2-oxobutanoic acid. L-Valine + 2-Oxoglutarate <=> 3-Methyl-2-oxobutanoic acid + L-Glutamate (R01214, EC 2.6.1.42). Catalysed by branched-chain amino acid aminotransferase: BSM4216_0961.
L-Valine <=> 3-Methyl-2-oxobutanoic acid. L-Valine + H2O + NAD+ <=> 3-Methyl-2-oxobutanoic acid + Ammonia + NADH + H+ (R01434, EC 1.4.1.9). Catalysed by leucine dehydrogenase: BSM4216_2492.
2-Methyl-3-oxopropanoate => Propanoyl-CoA. 2-Methyl-3-oxopropanoate + CoA + NAD+ <=> Propanoyl-CoA + CO2 + NADH + H+ (R00922, EC 1.2.1.27). Catalysed by malonate-semialdehyde dehydrogenase (acetylating) / methylmalonate-semialdehyde dehydrogenase: BSM4216_1803.
L-Isoleucine <=> (S)-3-Methyl-2-oxopentanoic acid. L-Isoleucine + 2-Oxoglutarate <=> (S)-3-Methyl-2-oxopentanoic acid + L-Glutamate (R02199, EC 2.6.1.42). Catalysed by branched-chain amino acid aminotransferase: BSM4216_0961.
L-3-Aminoisobutanoate <=> (S)-Methylmalonate semialdehyde. L-3-Aminoisobutanoate + 2-Oxoglutarate <=> (S)-Methylmalonate semialdehyde + L-Glutamate (R04188, EC 2.6.1.22). Catalysed by 4-aminobutyrate aminotransferase / (S)-3-amino-2-methylpropionate transaminase / 5-aminovalerate transaminase: BSM4216_1876.
